L-lysine biosynthesis via DAP pathway in Modestobacter versicolor

Class: Amino-acid biosynthesis. Proteins placed by automatic annotation (unreviewed entries).

Sub-pathway: (S)-tetrahydrodipicolinate from L-aspartate
Step 1 of 4: aspartate kinase (EC 2.7.2.4). Genes: DMO24_10260 (A0A323V9X5)
  L-aspartate + ATP = 4-phospho-L-aspartate + ADP [RHEA:23776]
Step 2 of 4: aspartate-semialdehyde dehydrogenase (EC 1.2.1.11). Genes: asd (DMO24_10265, A0A323V9C6)
  L-aspartate 4-semialdehyde + phosphate + NADP(+) = 4-phospho-L-aspartate + NADPH + H(+) [RHEA:24284]
Step 3 of 4: 4-hydroxy-tetrahydrodipicolinate synthase (EC 4.3.3.7). Genes: dapA (DMO24_19735, A0A323V6C1)
  L-aspartate 4-semialdehyde + pyruvate = (2S,4S)-4-hydroxy-2,3,4,5-tetrahydrodipicolinate + H2O + H(+) [RHEA:34171]
Step 4 of 4: 4-hydroxy-tetrahydrodipicolinate reductase (EC 1.17.1.8). Genes: dapB (DMO24_13425, A0A323V8F1)
  (S)-2,3,4,5-tetrahydrodipicolinate + NADP(+) + H2O = (2S,4S)-4-hydroxy-2,3,4,5-tetrahydrodipicolinate + NADPH + H(+) [RHEA:35331]
  (S)-2,3,4,5-tetrahydrodipicolinate + NAD(+) + H2O = (2S,4S)-4-hydroxy-2,3,4,5-tetrahydrodipicolinate + NADH + H(+) [RHEA:35323]

Sub-pathway: LL-2,6-diaminopimelate from (S)-tetrahydrodipicolinate (succinylase route)
Step 1 of 3: 2,3,4,5-tetrahydropyridine-2,6-dicarboxylate N-succinyltransferase (EC 2.3.1.117). Genes: dapD (DMO24_18320, A0A323VIH5)
  (S)-2,3,4,5-tetrahydrodipicolinate + succinyl-CoA + H2O = (S)-2-succinylamino-6-oxoheptanedioate + CoA [RHEA:17325]

Sub-pathway: DL-2,6-diaminopimelate from LL-2,6-diaminopimelate
Step 1 of 1: diaminopimelate epimerase (EC 5.1.1.7). Genes: dapF (DMO24_14770, A0A323VLB8)
  (2S,6S)-2,6-diaminopimelate = meso-2,6-diaminopimelate [RHEA:15393]

Sub-pathway: L-lysine from DL-2,6-diaminopimelate
Step 1 of 1: diaminopimelate decarboxylase (EC 4.1.1.20). Genes: lysA (DMO24_09805, A0A323VBF3)
  meso-2,6-diaminopimelate + H(+) = L-lysine + CO2 [RHEA:15101]
